Carbohydrate-active enzymes of one genome, by CAZy family (locus or protein name [GenBank protein]).
Glycoside Hydrolases (GH) in 43 proteins; GlycosylTransferases (GT) in 50 proteins; Polysaccharide Lyases (PL) in 3 proteins; Carbohydrate Esterases (CE) in 2 proteins; Carbohydrate-Binding Modules (CBM) in 7 proteins

GH1
  HWQ56_09885 [QKZ04074.1]
GH3
  HWQ56_23470 (BglX) [QKZ06574.1]
  HWQ56_14590 [QKZ04947.1]
  HWQ56_14655 [QKZ04959.1]
  HWQ56_10050 (NagZ) [QKZ04106.1]
  HWQ56_19165 [QKZ05806.1]
  HWQ56_18520 [QKZ05683.1]
GH8
  HWQ56_28180 (BcsZ) [QKZ07817.1]
GH13
  HWQ56_07925 (TreS) [QKZ03715.1]
  HWQ56_17480 (TreS) [QKZ05490.1]
  HWQ56_18065 [QKZ05597.1]
  HWQ56_17485 [QKZ05491.1]
GH15
  HWQ56_17550 [QKZ05502.1]
  HWQ56_18020 [QKZ05588.1]
GH17
  HWQ56_06665 [QKZ03489.1]
GH17+GT2
  HWQ56_22195 [QKZ06341.1]
  HWQ56_22190 [QKZ06340.1]
GH23
  HWQ56_28825 [QKZ07834.1]
  HWQ56_05830 (MltF) [QKZ03330.1]
  HWQ56_08385 [QKZ03800.1]
  HWQ56_09985 [QKZ04093.1]
GH23+CBM50+CBM50
  HWQ56_09420 [QKZ03987.1]
GH37
  HWQ56_15775 (TreA) [QKZ05168.1]
GH39
  HWQ56_26350 [QKZ07105.1]
  HWQ56_09925 [QKZ04082.1]
GH50
  HWQ56_06290 [QKZ03416.1]
GH73
  HWQ56_27480 (FlgJ) [QKZ07321.1]
  HWQ56_07295 (FlgJ) [QKZ03602.1]
GH77
  HWQ56_18060 (MalQ) [QKZ05596.1]
GH102
  HWQ56_13700 [QKZ04784.1]
GH103
  HWQ56_25405 (MltB) [QKZ06931.1]
  HWQ56_25370 [QKZ06925.1]
GH186
  HWQ56_06040 [QKZ03371.1]
  HWQ56_02160 [QKZ02662.1]
GHnc
  HWQ56_09835 [QKZ04064.1]
  HWQ56_10535 [QKZ04195.1]
  HWQ56_20650 (MltG) [QKZ06059.1]
  HWQ56_25400 [QKZ06930.1]
GT2
  HWQ56_21335 [QKZ07760.1]
  HWQ56_05045 [QKZ07599.1]
  HWQ56_28190 (BcsA) [QKZ07454.1]
  HWQ56_26320 [QKZ07099.1]
  HWQ56_21720 [QKZ06253.1]
  HWQ56_26335 [QKZ07102.1]
  HWQ56_21725 [QKZ06254.1]
  HWQ56_01765 [QKZ02587.1]
  HWQ56_21360 [QKZ06184.1]
  HWQ56_21300 [QKZ06174.1]
  HWQ56_02165 (MdoH) [QKZ02663.1]
  HWQ56_17130 [QKZ05425.1]
  HWQ56_02550 [QKZ02739.1]
  HWQ56_11525 [QKZ04383.1]
  HWQ56_11380 (ArnC) [QKZ04356.1]
GT2+GT2
  HWQ56_21315 [QKZ06177.1]
GT4
  HWQ56_26355 [QKZ07106.1]
  HWQ56_26360 [QKZ07107.1]
  HWQ56_23630 [QKZ07780.1]
  HWQ56_26340 [QKZ07103.1]
  HWQ56_12190 [QKZ07672.1]
  HWQ56_09920 [QKZ04081.1]
  HWQ56_09930 [QKZ04083.1]
  HWQ56_02525 [QKZ02734.1]
  HWQ56_02485 [QKZ02726.1]
  HWQ56_09915 [QKZ04080.1]
  HWQ56_04765 [QKZ03136.1]
GT5
  HWQ56_18050 (GlgA) [QKZ05594.1]
GT9
  HWQ56_02475 (WaaF) [QKZ02724.1]
  HWQ56_02480 (WaaC) [QKZ02725.1]
GT19
  HWQ56_22075 (LpxB) [QKZ07767.1]
GT28
  HWQ56_23990 (MurG) [QKZ06674.1]
GT30
  HWQ56_02605 (WaaA) [QKZ02750.1]
GT35
  HWQ56_02045 [QKZ02640.1]
GT51
  HWQ56_27160 (MtgA) [QKZ07806.1]
  HWQ56_04010 (MrcB) [QKZ03004.1]
  HWQ56_02315 [QKZ02692.1]
GT83
  HWQ56_11365 (ArnT) [QKZ04353.1]
GT84+GH189+GH94
  HWQ56_18295 [QKZ05640.1]
GT104
  HWQ56_21020 (EarP) [QKZ07759.1]
GT107+GT107
  HWQ56_20875 [QKZ06098.1]
  HWQ56_20850 [QKZ06094.1]
GT119
  HWQ56_23995 (FtsW) [QKZ07783.1]
  HWQ56_25410 (RodA) [QKZ07797.1]
GT121
  HWQ56_02545 [QKZ02738.1]
GTnc
  HWQ56_21690 [QKZ06247.1]
  HWQ56_15330 [QKZ05087.1]
  HWQ56_20810 [QKZ06087.1]
PL5
  HWQ56_05015 [QKZ03182.1]
PL7
  HWQ56_26835 [QKZ07199.1]
PL26
  HWQ56_17295 [QKZ05457.1]
CE4
  HWQ56_07855 (PuuE) [QKZ03701.1]
CE11
  HWQ56_23960 [QKZ06668.1]
CBM48+GH13
  HWQ56_18055 (TreZ) [QKZ05595.1]
  HWQ56_17475 (GlgB) [QKZ05489.1]
  HWQ56_18075 (GlgX) [QKZ05599.1]
CBM50
  HWQ56_21990 [QKZ06303.1]
  HWQ56_02775 [QKZ02782.1]
  HWQ56_00110 [QKZ02282.1]

This is Pseudomonas eucalypticola NP-1.